A KEGG organism pathway
Organism: Bordetella holmesii ATCC 51541 (Prokaryotes > Bacteria > Betaproteobacteria > Bordetella)
Derived from the reference map by orthology, which does not show that the pathway is active here.

Genes
  fliE (D560_3525): flagellar hook-basal body complex protein FliE [K02408]
  fliF (D560_3526): flagellar M-ring protein FliF [K02409]
  fliG (D560_3527): flagellar motor switch protein FliG [K02410]
  D560_3528: flagellar assembly FliH family protein [K02411]
  D560_3530: ATPase FliI/YscN family protein [K02412; EC 7.4.2.8]
  fliJ (D560_3531): flagellar export protein FliJ [K02413]
  D560_3532: flagellar hook-length control FliK family protein [K02414]
  D560_3533: flagellar basal body-associated FliL family protein [K02415]
  fliM (D560_3534): flagellar motor switch protein FliM [K02416]
  fliN (D560_3535): flagellar motor switch protein FliN [K02417]
  fliO (D560_3536): flagellar biosynthetic protein FliO [K02418]
  fliP (D560_3537): flagellar biosynthetic protein FliP [K02419]
  fliQ (D560_3538): flagellar biosynthetic protein FliQ [K02420]
  fliR (D560_3539): flagellar biosynthetic protein FliR [K02421]
  D560_3546: bacterial flagellin family protein [K02406]
  D560_3520: flagellar hook-associated family protein [K02407]
  fliS (D560_3521): flagellar protein FliS [K02422]
  D560_3522: flagellar FliT family protein [K02423]
  D560_2255: bacterial extracellular solute-binding s, 3 family protein [K02424]
  D560_2192: RNA polymerase sigma factor, sigma-70 family protein [K03086]
  D560_3544: flagellar transcriptional activator family protein [K02403]
  flhC (D560_3543): flagellar transcriptional regulator FlhC [K02402]
  rpoN (D560_1517): RNA polymerase sigma-54 factor [K03092]
  fliA (D560_3545): RNA polymerase sigma factor for flagellar operon [K02405]

Name of this pathway: Flagellar assembly - Bordetella holmesii ATCC 51541
KEGG pathway bho02040
Class: Cellular Processes > Cell motility
